Electric Transmission Across Gap Junctions

Organism: Gallus gallus
Source: Reactome R-GGA-112303

Inferred computationally, by protein orthology, from the curated human pathway; names of forms and residue numbers follow that pathway's proteins.

Part of: Transmission across Electrical Synapses

Steps (the source gives no order):

Step 1. Connexin 36 mediated neuronal gap junction communication
Equation: K+ → K+
Takes place in: cytosol
Catalyst: Connexin 36 Gap Junction Complex [plasma membrane], gap junction channel activity
Where:
  Connexin 36 Gap Junction Complex = complex of 2 Connexon36
  Connexon36 = complex of 6 GJD2
PMID: 10462698

Step 2. Connexin 62 mediated neuronal gap junction communication
Equation: K+ → K+
Takes place in: cytosol
Catalyst: Connexin 62 Gap Junction Complex [plasma membrane], gap junction channel activity
Where:
  Connexin 62 Gap Junction Complex = complex of 2 Hemi-Connexin 62 Complex
  Hemi-Connexin 62 Complex = complex of 6 GJA10
PMID: 12881038

Step 3. Pannexin 1/Pannexin2 mediated neuronal gap junction communication
Equation: K+ → K+
Takes place in: cytosol
Catalyst: Pannexin 1/Pannexin 2 Gap Junction Complex [plasma membrane], gap junction channel activity
Where:
  Pannexin 1/Pannexin 2 Gap Junction Complex = complex of Hemi-Pannexin 1 Complex, Hemi-Pannexin 2 Complex
  Hemi-Pannexin 1 Complex = complex of 6 PANX1
  Hemi-Pannexin 2 Complex = complex of 6 PANX2
PMID: 14597722

Step 4. Connexin 45/Connexin 36 mediated neuronal gap junction communication
Equation: K+ → K+
Takes place in: cytosol
Catalyst: Connexin 36/Connexin 45 Gap Junction Complex [plasma membrane], gap junction channel activity
Where:
  Connexin 36/Connexin 45 Gap Junction Complex = complex of Connexon36, Hemi-Connexin 45 Complex
  Hemi-Connexin 45 Complex = complex of 6 GJC1
PMID: 24454290, 20930146

Participating genes (5): GJA10, GJC1, GJD2, PANX1, PANX2